MapMan bin: Protein biosynthesis > translation initiation > mRNA loading
Species: Beta vulgaris
Database: MapMan bin assignment (PLAZA 5.0)
Identifier: 17.4.2
Parent bin: Protein biosynthesis > translation initiation
Child terms with annotated genes: Protein biosynthesis > translation initiation > mRNA loading > mRNA unwinding factor (eIF4A) (2); Protein biosynthesis > translation initiation > mRNA loading > mRNA unwinding factor (eIF4B) (1); Protein biosynthesis > translation initiation > mRNA loading > eIF4F mRNA unwinding complex (3); Protein biosynthesis > translation initiation > mRNA loading > eIF-iso4F unwinding complex (3); Protein biosynthesis > translation initiation > mRNA loading > mRNA poly-A-tail binding factor (PABP) (4); Protein biosynthesis > translation initiation > mRNA loading > RNA-cap-binding factor (4EHP) (1)

Protein biosynthesis > translation initiation > mRNA loading > mRNA unwinding factor (eIF4A) (2):
EL10Ac2g03827, EL10Ac9g22948

Protein biosynthesis > translation initiation > mRNA loading > mRNA unwinding factor (eIF4B) (1):
EL10Ac6g13868

Protein biosynthesis > translation initiation > mRNA loading > eIF4F mRNA unwinding complex (3):
EL10Ac1g00728, EL10Ac8g20227, EL10Ac8g19813

Protein biosynthesis > translation initiation > mRNA loading > eIF-iso4F unwinding complex (3):
EL10Ac3g04952, EL10Ac8g18929, EL10Ac8g18993

Protein biosynthesis > translation initiation > mRNA loading > mRNA poly-A-tail binding factor (PABP) (4):
EL10As7g23755, EL10Ac1g01627, EL10Ac9g21178, EL10Ac9g22321

Protein biosynthesis > translation initiation > mRNA loading > RNA-cap-binding factor (4EHP) (1):
EL10Ac3g06830
